Adaptive Immune System

Organism: Canis familiaris
Source: Reactome R-CFA-1280218; GO: adaptive immune response (GO:0002250)

Inferred computationally, by protein orthology, from the curated human pathway; names of forms and residue numbers follow that pathway's proteins.

PMID: 16551257, 21682741, 11861602

Part of: Immune System
Child pathways:
- Costimulation by the CD28 family
- Class I MHC mediated antigen processing & presentation
- Immunoregulatory interactions between a Lymphoid and a non-Lymphoid cell
- B Cell Activation
- MHC class II antigen presentation
- Rap1 signalling
- TCR signaling
- Butyrophilin (BTN) family interactions

Participating genes (sub-pathways included) (685): 10090, 6591, 7335, 9758, A0A8I3MED5, A0A8I3MKK6, A0A8I3NGV0, A0A8I3NIK0, A0A8I3NJ60, A0A8I3NMD0, A0A8I3NRG2, A0A8I3NUE4, A0A8I3NVL7, A0A8I3NWA6, A0A8I3NWR3, A0A8I3NZV6, A0A8I3P1G9, A0A8I3P1N5, A0A8I3P2M2, A0A8I3P3T7, A0A8I3P4A1, A0A8I3P4X4, A0A8I3P4Y5, A0A8I3P564, A0A8I3P6M7, A0A8I3P6V2, A0A8I3P941, A0A8I3P952, A0A8I3PAB8, A0A8I3PCP6, A0A8I3PD67, A0A8I3PDU9, A0A8I3PF21, A0A8I3PFZ3, A0A8I3PGB2, A0A8I3PJW0, A0A8I3PL11, A0A8I3PNY6, A0A8I3PP13, A0A8I3PQA6, A0A8I3PT15, A0A8I3PTN6, A0A8I3PUA5, A0A8I3PUN5, A0A8I3PUP2, A0A8I3PUS1, A0A8I3PV91, A0A8I3PVB5, A0A8I3PVC4, A0A8I3PVG3, A0A8I3PWK4, A0A8I3PXN9, A0A8I3PXQ9, A0A8I3PYF1, A0A8I3Q1J0, A0A8I3Q3A8, A0A8I3Q3X7, A0A8I3Q5E2, A0A8I3QCV8, A0A8I3QD99, A0A8I3QE86, A0A8I3QF04, A0A8I3QW15, A0A8I3S0G9, A0A8I3S0K3, A0A8I3S0P8, A0A8I3S3J5, A0A8I3S6H5, A0A8I3S6W3, A0A8I3S711, A0A8I3S9C3, A0A8I3SAS3, A0A8I3SAS7, A0A8I3SC01, ACTR10, ACTR1A, ACTR1B, ADRM1, ANAPC1, ANAPC10, ANAPC11, ANAPC13, ANAPC4, ANAPC5, ANAPC7, ANKRD44, AP1B1, AP1G1, AP1M1, AP1M2, AP1S1, AP2A1, AP2A2, AP2M1, AP2S1, AREL1, ARF1, ASB1, ASB11, ASB12, ASB16, ASB17, ASB18, ASB5, ASB6, ASB8, ASB9, ASH2L, ATG7, B2M, B3GNT3, BCL10, BLMH, BLNK, BTBD1, BTK, BTLA, BTN1A1, BTN2A2, BTNL2, BTNL9, C3, CALR, CANX, CARD11, CBLB, CBLL1, CCND1, CCNF, CD101, CD160, CD19, CD1A8, CD1B, CD1D, CD200, CD22, CD226, CD247, CD274, CD28, CD300E, CD300LF, CD300LG, CD34, CD36, CD3D, CD3E, CD3G, CD40, CD40LG, CD74, CD79A, CD79B, CD80, CD81, CD86, CD8B, CD96, CD99, CDC16, CDC20, CDC26, CDC27, CDC34, CDC42, CDHR4, CDK4, CENPE, CHUK, CLEC2B, CLEC2D, CLEC4G, CLTA, CLTC, COPS5, CRTAM, CSK, CSNK2A1, CSNK2A2, CSNK2B, CTLA4, CTSA, CTSB, CTSC, CTSD, CTSE, CTSF, CTSH, CTSL, CTSL3, CTSO, CTSS, CUL1, CUL2, CUL7, CXADR, CYBA, CYBB, DAD1, DAPP1, DCAF1, DCTN1, DCTN3, DCTN4, DCTN5, DCTN6, DDOST, DERL1, DERL2, DERL3, DET1, DLA-12, DLA-79, DLA-DMA, DLA-DMB, DLA-DOA, DLA-DOB, DLA-DQA1, DLA-DRA, DLA88, DNM1, DNM3, DTX3L, DYNC1H1, DYNC1I1, DYNC1I2, DYNC1LI1, DYNC1LI2, DYNLL1, DYNLL2, DZIP3, EED, ELOB, ELOC, ERAP1, ERLEC1, ERLIN1, ERLIN2, EZH2, FBXL12, FBXL15, FBXL16, FBXL19, FBXL3, FBXL4, FBXL5, FBXL7, FBXL8, FBXO10, FBXO11, FBXO15, FBXO17, FBXO2, FBXO21, FBXO27, FBXO30, FBXO31, FBXO32, FBXO4, FBXO40, FBXO41, FBXO44, FBXO6, FBXO7, FBXO9, FBXW10B, FBXW11, FBXW12, FBXW4, FBXW5, FBXW8, FBXW9, FCGR1A, FKBP1A, FYB1, FYN, FZR1, GAN, GFRA3, GLMN, GRAP2, GRB2, GSK3B, H2AC16, H2AC4, H2AC6, H2AJ, H2AX, H2AZ2, H2BC10, H2BC15, H2BC2, H2BC21, H2BC26, H2BC27, H2BC3, H3C4, HACE1, HCST, HECTD2, HECTD3, HECW2, HERC1, HERC2, HERC3, HERC4, HERC5, HERC6, HRAS, HUWE1, ICAM2, ICAM3, ICAM4, ICAM5, ICOS, ICOSLG, IFI30, IKBKB, IKBKG, INPP5D, ITCH, ITGA4, ITGAL, ITGAV, ITGB1, ITGB2, ITGB5, ITGB7, ITK, ITPR1, ITPR2, ITPR3, JAK1, JAML, KIF11, KIF18A, KIF20A, KIF22, KIF23, KIF26A, KIF2B, KIF2C, KIF3A, KIF3C, KIF4A, KIF5A, KIF5B, KIFAP3, KLC1, KLC3, KLC4, KLHL11, KLRB1, KLRF1, KLRK1, KMT2A, KRAS, LAG3, LAIR1, LAT, LCK, LCP2, LGMN, LMO7, LNPEP, LNX1, LOC100683099, LOC100684247, LOC100686271, LOC100686511, LOC100686569, LOC100686711, LOC100856137, LOC100856339, LOC102152131, LOC119864110, LOC119864112, LOC119864113, LOC119864114, LOC119867697, LOC119868036, LOC119868747, LOC119868795, LOC119868947, LOC119873404, LOC119876190, LOC119876769, LOC119876868, LOC119877429, LOC119877539, LOC119877881, LOC119877882, LOC119881386, LOC475935, LOC476396, LOC483396, LOC484343, LOC606890, LOC612779, LONRF1, LRR1, LRRC41, LRSAM1, LTN1, LYN, MADCAM1, MAGT1, MALT1, MAP3K14, MAP3K7, MAP3K8, MEX3C, MGRN1, MIB2, MKRN1, MRC1, MRC2, MYLIP, NCF1, NCF2, NCF4, NCK1, NCR3, NCR3LG1, NECTIN2, NEDD4, NEDD4L, NEK2, NFATC1, NFATC2, NFKBIA, NFKBIB, NFKBIE, NPDC1, NPEPPS, NRAS, OS9, OSBPL1A, OSTC, PAG1, PAK1, PAK2, PAK3, PDCD1, PDCD1LG2, PDIA3, PDPK1, PIANP, PIK3AP1, PIK3CA, PIK3CB, PIK3CD, PIK3CG, PIK3R1, PIK3R2, PIK3R5, PIK3R6, PILRA, PJA2, PLCG1, PLCG2, PPL, PPP2CA, PPP2CB, PPP2R1A, PPP2R1B, PPP2R5A, PPP2R5B, PPP2R5C, PPP2R5D, PPP2R5E, PPP3CA, PPP3CB, PPP3R1, PRKAA2, PRKAB1, PRKAB2, PRKAG1, PRKAG2, PRKAG3, PRKCB, PRKCQ, PRKG1, PRKN, PSMA1, PSMA2, PSMA3, PSMA4, PSMA5, PSMA7, PSMB1, PSMB10, PSMB2, PSMB3, PSMB5, PSMB6, PSMB7, PSMB8, PSMB9, PSMC1, PSMC2, PSMC3, PSMC4, PSMC5, PSMC6, PSMD1, PSMD11, PSMD12, PSMD13, PSMD2, PSMD3, PSMD6, PSMD7, PSMD8, PSME1, PSME2, PTEN, PTPN11, PTPN22, PTPN6, PTPRC, PTPRJ, PVR, QTRT1, RAB7A, RAC1, RACGAP1, RAF1, RAP1A, RAP1B, RAP1GAP, RAP1GAP2, RAPGEF3, RAPGEF4, RASGRP1, RASGRP2, RASGRP3, RBBP5, RBBP6, RBCK1, RBX1, RCHY1, RELA, RILP, RIPK2, RLIM, RNF111, RNF114, RNF123, RNF138, RNF14, RNF144B, RNF182, RNF19A, RNF19B, RNF213, RNF217, RNF220, RNF25, RNF34, RNF5, RNF6, RNF7, RPN1, RPN2, RPP21, RPS27A, SEC13, SEC23A, SEC24A, SEC24B, SEC24C, SEC24D, SEC31A, SEL1L, SELL, SH3GL2, SH3KBP1, SH3RF1, SIAH1, SIAH2, SIGLEC1, SIPA1, SLAMF7, SMURF1, SMURF2, SNAP23, SOCS3, SOS1, SPOP, SPSB1, SPSB2, SPSB4, SPTBN2, SRC, STIM1, STT3A, STT3B, STUB1, SUZ12, SYK, TAB2, TAPBP, THOP1, TMEM210, TMEM258, TNFRSF14, TPP2, TRAF6, TRAF7, TRAIP, TRAT1, TREM1, TREM2, TREML2, TRIM17, TRIM21, TRIM32, TRIM36, TRIM37, TRIM4, TRIM41, TRIM50, TRIM63, TRIM69, TRIM71, TRIM9, TRIP12, TRPC1, TUSC3, UBA1, UBA3, UBA5, UBA52, UBA6, UBAC1, UBE2A, UBE2B, UBE2C, UBE2D2, UBE2D3, UBE2E1, UBE2E2, UBE2F, UBE2G2, UBE2H, UBE2J1, UBE2J2, UBE2K, UBE2L3, UBE2M, UBE2O, UBE2Q2, UBE2R2, UBE2S, UBE2U, UBE2V1, UBE2W, UBE2Z, UBE3A, UBE3B, UBE3C, UBE3D, UBE4A, UBR1, UBR2, UBR4, UFL1, UNKL, VAMP3, VAMP8, VAV1, VCAM1, VCP, VHL, WDR5, WSB1, WWP1, XDH, YES1, YWHAZ, ZAP70, ZNRF1, ZNRF2